MapMan bin: Amino acid metabolism > biosynthesis > aspartate family > aspartate-derived amino acids > methionine > S-methylmethionine cycle > methionine S-methyltransferase
Species: Chenopodium quinoa
Database: MapMan bin assignment (PLAZA 5.0)
Identifier: 4.1.2.2.6.3.2
Parent bin: Amino acid metabolism > biosynthesis > aspartate family > aspartate-derived amino acids > methionine > S-methylmethionine cycle

Genes assigned to this bin (2):
- LOC110712320 (methionine S-methyltransferase-like)
- LOC110688317 (methionine S-methyltransferase-like)
